Coenzyme A biosynthesis in Campylobacter geochelonis

Class: Cofactor biosynthesis. Proteins placed by automatic annotation (unreviewed entries).

Sub-pathway: CoA from (R)-pantothenate
Step 1 of 5: pantothenate kinase (EC 2.7.1.33). Genes: coaX (ERS672216_00840, A0A128EPP6)
  (R)-pantothenate + ATP = (R)-4'-phosphopantothenate + ADP + H(+) [RHEA:16373]
Step 3 of 5: phosphopantothenoylcysteine decarboxylase (EC 4.1.1.36); phosphopantothenate--cysteine ligase (CTP) (EC 6.3.2.5). Genes: coaBC (ERS672216_01593, A0A128EJK7)
  N-[(R)-4-phosphopantothenoyl]-L-cysteine + H(+) = (R)-4'-phosphopantetheine + CO2 [RHEA:16793]
  (R)-4'-phosphopantothenate + L-cysteine + CTP = N-[(R)-4-phosphopantothenoyl]-L-cysteine + CMP + diphosphate + H(+) [RHEA:19397]
Step 4 of 5: pantetheine-phosphate adenylyltransferase (EC 2.7.7.3). Genes: coaD (ERS672216_01274, A0A128EGR4)
  (R)-4'-phosphopantetheine + ATP + H(+) = 3'-dephospho-CoA + diphosphate [RHEA:19801]
Step 5 of 5: dephospho-CoA kinase (EC 2.7.1.24). Genes: coaE (ERS672216_00259, A0A128EBS9)
  3'-dephospho-CoA + ATP = ADP + CoA + H(+) [RHEA:18245]
